Protoheme biosynthesis in Maricaulis maris MCS10

Class: Porphyrin-containing compound metabolism. Proteins placed by automatic annotation (unreviewed entries).

Sub-pathway: protoheme from protoporphyrin-IX
Step 1 of 1: protoporphyrin ferrochelatase (EC 4.98.1.1); coproporphyrin ferrochelatase (EC 4.99.1.9). Genes: hemH (Mmar10_2972, Q0AKE0)
  heme b + 2 H(+) = protoporphyrin IX + Fe(2+) [RHEA:22584]
  Fe-coproporphyrin III + 2 H(+) = coproporphyrin III + Fe(2+) [RHEA:49572]
